Propanoate metabolism in Sutterella megalosphaeroides
Subsystem of 2259134.3 (emmamglass/Bacterial_Pathogens_GENRE_Database), a genome-scale metabolic model of Sutterella megalosphaeroides. It holds 4 reactions and 7 genes.
The model file names no subsystems; reactions are grouped by the subsystem or pathway that their identifiers have in BiGG, VMH, KEGG or MetaCyc, so a group may be only a fragment of its pathway.
The model names genes by KEGG entries, such as bpar:BN117_4125. These are probably homologs, not this organism's own genes.

1. 2-Hydroxybutyrate:NAD+ oxidoreductase (rxn00741_c), EC 1.1.1.27
   2-Hydroxybutyrate + NAD <=> NADH + H+ + 2-Oxobutyrate  (cytosol)
   Genes: bpar:BN117_4125

2. 2-oxobutanoate:ferredoxin 2-oxidoreductase (CoA-propanoylating) (rxn14178_c), EC 1.2.7.1, 1.2.7.2
   2-Oxobutyrate + CoA + 2 Oxidizedferredoxin <=> Propionyl-CoA + CO2 + H+ + 2 Reducedferredoxin  (cytosol)
   Genes: sutt:SUTMEG_02550 or sutt:SUTMEG_02560 or sutt:SUTMEG_02540

3. Propanoate:CoA ligase (ADP-forming) (rxn00669_c), EC 6.2.1.13
   Propionate + ATP + CoA <=> ADP + Phosphate + Propionyl-CoA  (cytosol)
   Genes: mez:Mtc_1391 or tgy:X802_06065

4. ATP:propanoate phosphotransferase (rxn28091_c), EC 2.7.2.1, 2.7.2.15
   Propionate + ATP <=> Propionyl phosphate + ADP  (cytosol)
   Genes: achr:C2U31_11105

Genes: sutt:SUTMEG_02550, sutt:SUTMEG_02560, sutt:SUTMEG_02540, bpar:BN117_4125, achr:C2U31_11105, mez:Mtc_1391, tgy:X802_06065